Organism: Octadecabacter antarcticus 307. Proteins placed by automatic annotation (unreviewed entries).

Sub-pathway: L-kynurenine from L-tryptophan
Step 1 of 2: tryptophan 2,3-dioxygenase (EC 1.13.11.11). Genes: kynA (OAN307_c38770, M9RC28)
  L-tryptophan + O2 = N-formyl-L-kynurenine [RHEA:24536]

Pathway: L-tryptophan degradation via kynurenine pathway (amino-acid degradation) in Octadecabacter antarcticus 307.
